Organism: Mesorhizobium denitrificans. Proteins placed by automatic annotation (unreviewed entries).

Member: acetate kinase (EC 2.7.2.1). Genes: ackA (DY251_19005, A0A371X660)
  acetate + ATP = acetyl phosphate + ADP [RHEA:11352]

Pathway: 1,2-propanediol degradation (polyol metabolism) in Mesorhizobium denitrificans.
